Organism: Porphyra umbilicalis. Proteins placed by automatic annotation (unreviewed entries).

Sub-pathway: thiamine phosphate from 4-amino-2-methyl-5-diphosphomethylpyrimidine and 4-methyl-5-(2-phosphoethyl)-thiazole
Step 1 of 1: thiamine phosphate synthase (EC 2.5.1.3). Genes: BU14_0617s0016 (A0A1X6NQW8)
  2-[(2R,5Z)-2-carboxy-4-methylthiazol-5(2H)-ylidene]ethyl phosphate + 4-amino-2-methyl-5-(diphosphooxymethyl)pyrimidine + 2 H(+) = thiamine phosphate + CO2 + diphosphate [RHEA:47844]
  4-methyl-5-(2-phosphooxyethyl)-thiazole + 4-amino-2-methyl-5-(diphosphooxymethyl)pyrimidine + H(+) = thiamine phosphate + diphosphate [RHEA:22328]
  2-(2-carboxy-4-methylthiazol-5-yl)ethyl phosphate + 4-amino-2-methyl-5-(diphosphooxymethyl)pyrimidine + 2 H(+) = thiamine phosphate + CO2 + diphosphate [RHEA:47848]

Not placed at a step:
Member: thiazole synthase (EC 2.8.1.10). Genes: thiG (J7F9L9)
  [ThiS sulfur-carrier protein]-C-terminal-Gly-aminoethanethioate + 2-iminoacetate + 1-deoxy-D-xylulose 5-phosphate = [ThiS sulfur-carrier protein]-C-terminal Gly-Gly + 2-[(2R,5Z)-2-carboxy-4-methylthiazol-5(2H)-ylidene]ethyl phosphate + 2 H2O + H(+) [RHEA:26297]
Other members. Genes: BU14_0161s0058 (A0A1X6P8C4)

Pathway: thiamine diphosphate biosynthesis (cofactor biosynthesis) in Porphyra umbilicalis.
